retinopathy-sensory neuropathy syndrome
Mus musculus, Rat Genome Database disease ontology annotations

A syndrome characterized by progressive visual impairment due to retinopathy (usually retinitis pigmentosa) and progressive sensory neuropathy resulting in distal sensory loss of various modalities (vibration, proprioception, pain) that has material basis inhomozygous or compound heterozygous mutation in the FLVCR1 gene on chromosome 1q32.

Identifier: DOID:0061157
Synonyms: AXPC1; PCARP; POSTERIOR COLUMN ATAXIA-RETINITIS PIGMENTOSA SYNDROME; posterior column ataxia with retinitis pigmentosa; RETSNS
Parent terms: is a autosomal recessive disease; is a retinitis pigmentosa; is a syndrome; is a Ataxia
Evidence codes: ISO sequence orthology

Genes annotated directly (2):
- Flvcr1 (feline leukemia virus subgroup C cellular receptor 1): ISO from CTD; ISO from OMIM; ISO from ClinVar PMID:17576681
- Flvcr2 (feline leukemia virus subgroup C cellular receptor 2): ISO from ClinVar PMID:25741868
